Organism: Capsicum annuum
Source: MapMan bin assignment (PLAZA 5.0)

Genes assigned to this bin (3):
- CAN.G564.16
- CAN.G845.20
- CAN.G572.7

MapMan bin: Photosynthesis > photophosphorylation > photosystem II > assembly > LHCII-stabilizing factor  (SEP3)
Identifier: 1.1.1.3.23
Parent bin: Photosynthesis > photophosphorylation > photosystem II > assembly
